Glycosylphosphatidylinositol (GPI)-anchor biosynthesis - Poecilia formosa (Amazon molly)
KEGG pathway pfor00563
Organism: Poecilia formosa (Amazon molly) (Eukaryotes > Animals > Fishes > other Teleostei)
Derived from the reference map by orthology, which does not show that the pathway is active here.
Class: Metabolism > Glycan biosynthesis and metabolism

[GPI-anchor biosynthesis, core oligosaccharide (module M00065, complete in this genome)]
Step 1: 1-Phosphatidyl-D-myo-inositol => (GlcNAc)1 (Ino-P)1. UDP-N-acetyl-D-glucosamine + 1-Phosphatidyl-D-myo-inositol <=> UDP + G00143 (R05916, EC 2.4.1.198). Catalysed by phosphatidylinositol N-acetylglucosaminyltransferase subunit A: piga (103140302); phosphatidylinositol N-acetylglucosaminyltransferase subunit H: pigh (103144187); phosphatidylinositol N-acetylglucosaminyltransferase subunit C: pigc (103137060); phosphatidylinositol N-acetylglucosaminyltransferase subunit Q: 103132210, pigq (103155916); phosphatidylinositol N-acetylglucosaminyltransferase subunit P: pigp (103151434); dolichol phosphate-mannose biosynthesis regulatory protein: dpm2 (103153950); phosphatidylinositol N-acetylglucosaminyltransferase subunit Y: pigy (103142471).
Step 2: (GlcNAc)1 (Ino-P)1 => (GlcN)1 (Ino-P)1. G00143 + H2O <=> G00144 + Acetate (R05917, EC 3.5.1.89). Catalysed by N-acetylglucosaminylphosphatidylinositol deacetylase: pigl (103133865).
Step 3: (GlcN)1 (Ino-P)1 => (GlcN)1 (Ino(acyl)-P)1. G00144 + Palmitoyl-CoA <=> G00145 + CoA (R05918, EC 2.3.-.-). Catalysed by glucosaminylphosphatidylinositol acyltransferase: pigw (103133847).
Step 4: (GlcN)1 (Ino(acyl)-P)1 => (GlcN)1 (Ino(acyl)-P)1 (Man)1. Dolichyl phosphate D-mannose + G00145 <=> Dolichyl phosphate + G00146 (R05919, EC 2.4.1.-). Catalysed by GPI mannosyltransferase 1 subunit M: pigm (103143353); GPI mannosyltransferase 1 subunit X: pigx (103137082).
Step 5: (GlcN)1 (Ino(acyl)-P)1 (Man)1 <=> (GlcN)1 (Ino(acyl)-P)1 (Man)2. G00146 + Dolichyl phosphate D-mannose <=> G13128 + Dolichyl phosphate (R12350, EC 2.4.1.-). Catalysed by GPI mannosyltransferase 2: pigv (103143164).
Step 6: (GlcN)1 (Ino(acyl)-P)1 (Man)2 <=> (GlcN)1 (Ino(acyl)-P)1 (Man)2 (EtN)1 (P)1. G13128 + Phosphatidylethanolamine <=> G00148 + 1,2-Diacyl-sn-glycerol (R12351, EC 2.7.-.-). Catalysed by GPI ethanolamine phosphate transferase 1: pign (103135259).
Step 7: (GlcN)1 (Ino(acyl)-P)1 (Man)2 (EtN)1 (P)1 => (GlcN)1 (Ino(acyl)-P)1 (Man)3 (EtN)1 (P)1. Dolichyl phosphate D-mannose + G00148 <=> Dolichyl phosphate + G00149 (R05922, EC 2.4.1.-). Catalysed by GPI mannosyltransferase 3: pigb (103153808).
Step 8: (GlcN)1 (Ino(acyl)-P)1 (Man)3 (EtN)1 (P)1 => (GlcN)1 (Ino(acyl)-P)1 (Man)3 (EtN)2 (P)2. Phosphatidylethanolamine + G00149 <=> 1,2-Diacyl-sn-glycerol + G13044 (R08107, EC 2.7.-.-). Catalysed by GPI ethanolamine phosphate transferase 2/3 subunit F: pigf (103145129); GPI ethanolamine phosphate transferase 3 subunit O: pigo (103129807).
Step 9: (GlcN)1 (Ino(acyl)-P)1 (Man)3 (EtN)2 (P)2 => (GlcN)1 (Ino(acyl)-P)1 (Man)3 (EtN)3 (P)3. Phosphatidylethanolamine + G13044 <=> 1,2-Diacyl-sn-glycerol + G13152 (R12702, EC 2.7.-.-). Catalysed by GPI ethanolamine phosphate transferase 2/3 subunit F: pigf; ethanolamine phosphate transferase 2 subunit G: pigg (103149312).

[GPI-anchor remodeling (module M00983, complete in this genome)]
Step 1: C22970 => C22971. C22970 + H2O <=> C22971 + Hexadecanoic acid (R13398, EC 3.-.-.-). Catalysed by GPI inositol-deacylase: pgap1 (103131663).
Step 2: C22971 => C22963. C22971 + H2O <=> C22963 + Ethanolamine phosphate (R13399, EC 3.1.-.-). Catalysed by ethanolamine phosphate phosphodiesterase: mppe1 (103148565).
Step 3: C22963 => C22964. C22963 + H2O <=> C22964 + Unsaturated fatty acid (R13394, EC 3.1.1.-). Catalysed by post-GPI attachment to proteins factor 3: pgap3 (103152365).
Step 4: C22964 => C22965. Reaction R13396. No gene is listed for this step.

[Further reactions]
  (GlcN)1 (Ino(acyl)-P)1 (Man)4 (EtN)1 (P)1 + Phosphatidylethanolamine => (GlcN)1 (Ino(acyl)-P)1 (Man)4 (EtN)2 (P)2. Phosphatidylethanolamine + G00140 <=> 1,2-Diacyl-sn-glycerol + G00141 (R05923, EC 2.7.-.-). Catalysed by GPI ethanolamine phosphate transferase 2/3 subunit F: pigf; GPI ethanolamine phosphate transferase 3 subunit O: pigo.
  (GlcN)1 (Ino(acyl)-P)1 (Man)4 (EtN)2 (P)2 + Phosphatidylethanolamine => (GlcN)1 (Ino(acyl)-P)1 (Man)4 (EtN)3 (P)3. Phosphatidylethanolamine + G00141 <=> 1,2-Diacyl-sn-glycerol + G00151 (R05924, EC 2.7.-.-). Catalysed by GPI ethanolamine phosphate transferase 2/3 subunit F: pigf; ethanolamine phosphate transferase 2 subunit G: pigg.
  C22972 => Hexadecanoic acid + C22966. C22972 + H2O <=> C22966 + Hexadecanoic acid (R12687, EC 3.-.-.-). Catalysed by GPI inositol-deacylase: pgap1.
  C22966 => C22967. C22966 + H2O <=> C22967 + Unsaturated fatty acid (R13395, EC 3.1.1.-). Catalysed by post-GPI attachment to proteins factor 3: pgap3.
  (GlcN)1 (Man)3 (EtN)2 (P)2 (protein)1 (Ino-P)1 => (GalNAc)1 (GlcN)1 (Man)3 (EtN)2 (P)2 (protein)1 (Ino-P)1. UDP-N-acetyl-D-galactosamine + G13046 <=> UDP + G13350 (R13390). Catalysed by post-GPI attachment to proteins factor 4: pgap4 (103150772).
  (GalNAc)1 (GlcN)1 (Man)3 (EtN)2 (P)2 (protein)1 (Ino-P)1 => (Gal)1 (GalNAc)1 (GlcN)1 (Man)3 (EtN)2 (P)2 (protein)1 (Ino-P)1. UDP-D-galactose + G13350 <=> UDP + G13351 (R13391, EC 2.4.1.62). Catalysed by ganglioside galactosyltransferase: b3galt4 (103145033).

[Other genes on the map]
  gpaa1 (103135796): GPI-anchor transamidase subunit GAA1 [K05289]
  pigk (103148580): GPI-anchor transamidase subunit K [K05290]
  pigs (103140927): GPI-anchor transamidase subunit S [K05291]
  pigt (103138938): GPI-anchor transamidase subunit T [K05292]
  pigu (103156973): GPI-anchor transamidase subunit U [K05293]

[Modules complete in this genome]
  GPI-anchor biosynthesis, core oligosaccharide (M00065)
  GPI-anchor remodeling (M00983)
